Ether lipid biosynthesis in Cisticola juncidis

Class: Glycerolipid metabolism. Proteins placed by automatic annotation (unreviewed entries).

Member: alkylglycerone-phosphate synthase (EC 2.5.1.26). Genes: Agps_2 (CISJUN_R00069, A0A7L1Q7X2), Agps_1 (CISJUN_R00066, A0A7L1Q7Y8), Agps_0 (CISJUN_R00064, A0A7L1QAG4)
  a long chain fatty alcohol + a 1-acylglycerone 3-phosphate = a 1-O-alkylglycerone 3-phosphate + a long-chain fatty acid + H(+) [RHEA:36171]
